Organism: Betta splendens. Proteins placed by automatic annotation (unreviewed entries).

Sub-pathway: isopentenyl diphosphate from (R)-mevalonate
Step 1 of 3: mevalonate kinase (EC 2.7.1.36). Genes: mvk (A0A6P7NEP3)
  (R)-mevalonate + ATP = (R)-5-phosphomevalonate + ADP + H(+) [RHEA:17065]
Step 2 of 3: phosphomevalonate kinase (EC 2.7.4.2). Genes: pmvk (A0A6P7KS66)
  (R)-5-phosphomevalonate + ATP = (R)-5-diphosphomevalonate + ADP [RHEA:16341]

Pathway: isopentenyl diphosphate biosynthesis via mevalonate pathway (isoprenoid biosynthesis) in Betta splendens.
